Valine, leucine and isoleucine degradation - Imperialibacter roseus
KEGG pathway iro00280
Organism: Imperialibacter roseus (Prokaryotes > Bacteria > Bacteroidota > Imperialibacter)
Genes are placed on KEGG's reference pathway by orthology. The organism may not use every step.
Only part of this genome's gene assignments is listed here.
Class: Metabolism > Amino acid metabolism

## Reactions
* Enzyme N6-(dihydrolipoyl)lysine => Enzyme N6-(lipoyl)lysine. Enzyme N6-(dihydrolipoyl)lysine + NAD+ <=> Enzyme N6-(lipoyl)lysine + NADH + H+ (R07618, EC 1.8.1.4). Catalysed by dihydrolipoyl dehydrogenase: RT717_04580, lpdA (RT717_27145), lpdA (RT717_27415).
* (S)-Methylmalonyl-CoA <=> (R)-Methylmalonyl-CoA. (R)-Methylmalonyl-CoA <=> (S)-Methylmalonyl-CoA (R02765, EC 5.1.99.1). Catalysed by methylmalonyl-CoA/ethylmalonyl-CoA epimerase: mce (RT717_00455).
* L-Leucine <=> 4-Methyl-2-oxopentanoate. L-Leucine + H2O + NAD+ <=> 4-Methyl-2-oxopentanoate + Ammonia + NADH + H+ (R01088, EC 1.4.1.9). Catalysed by leucine dehydrogenase: RT717_26120.
* 2-Methylacetoacetyl-CoA => Propanoyl-CoA + Acetyl-CoA. Propanoyl-CoA + Acetyl-CoA <=> CoA + 2-Methylacetoacetyl-CoA (R00927, EC 2.3.1.16). Catalysed by acetyl-CoA acyltransferase: RT717_24270.
* Acetyl-CoA <=> Acetoacetyl-CoA. 2 Acetyl-CoA <=> CoA + Acetoacetyl-CoA (R00238, EC 2.3.1.16, 2.3.1.9). Catalysed by acetyl-CoA C-acetyltransferase: RT717_07540; acetyl-CoA acyltransferase: RT717_24270.
* (S)-Methylmalonate semialdehyde => Methylmalonate. (S)-Methylmalonate semialdehyde + NAD+ + H2O <=> Methylmalonate + NADH + H+ (R03869, EC 1.2.1.3). Catalysed by aldehyde dehydrogenase (NAD+): RT717_25065.
* Methylmalonate => (R)-Methylmalonyl-CoA. Methylmalonate + CoA + ATP <=> (R)-Methylmalonyl-CoA + AMP + Diphosphate (R03383, EC 6.2.1.-). Catalysed by malonyl-CoA/methylmalonyl-CoA synthetase: RT717_23180.
* L-Valine <=> 3-Methyl-2-oxobutanoic acid. L-Valine + H2O + NAD+ <=> 3-Methyl-2-oxobutanoic acid + Ammonia + NADH + H+ (R01434, EC 1.4.1.9). Catalysed by leucine dehydrogenase: RT717_26120.
* L-3-Aminoisobutanoate <=> (S)-Methylmalonate semialdehyde. L-3-Aminoisobutanoate + 2-Oxoglutarate <=> (S)-Methylmalonate semialdehyde + L-Glutamate (R04188, EC 2.6.1.22). Catalysed by 4-aminobutyrate aminotransferase / (S)-3-amino-2-methylpropionate transaminase / 5-aminovalerate transaminase: RT717_12095.
